Galactose metabolism in Segetibacter aerophilus

Class: Carbohydrate metabolism. Proteins placed by automatic annotation (unreviewed entries).

Member: UDP-glucose--hexose-1-phosphate uridylyltransferase (EC 2.7.7.12). Genes: SAE01_45650 (A0A512BJB7)
  alpha-D-galactose 1-phosphate + UDP-alpha-D-glucose = alpha-D-glucose 1-phosphate + UDP-alpha-D-galactose [RHEA:13989]
Member: UDP-glucose 4-epimerase (EC 5.1.3.2). Genes: SAE01_30900 (A0A512BF67)
  UDP-alpha-D-glucose = UDP-alpha-D-galactose [RHEA:22168]
